A KEGG organism pathway
Organism: Aureimonas altamirensis (Prokaryotes > Bacteria > Alphaproteobacteria > Aureimonas)
The steps and any description are KEGG's general ones. This genome's genes are matched to them by orthology.
Only part of this genome's gene assignments is listed here.

Reactions
  Formamide => Ammonia. Formamide + H2O <=> Formate + Ammonia (R00524, EC 3.5.1.49). Catalysed by formamidase: LUX29_13305, LUX29_14245.
  3-Cyano-L-alanine => gamma-Glutamyl-beta-cyanoalanine. 3-Cyano-L-alanine + L-Glutamate <=> gamma-Glutamyl-beta-cyanoalanine + H2O (R03970, EC 2.3.2.2). Catalysed by gamma-glutamyltranspeptidase / glutathione hydrolase: LUX29_05680.
  3-Aminopropiononitrile => gamma-Glutamyl-beta-aminopropiononitrile. 3-Aminopropiononitrile + L-Glutamate <=> gamma-Glutamyl-beta-aminopropiononitrile + H2O (R03971, EC 2.3.2.2). Catalysed by gamma-glutamyltranspeptidase / glutathione hydrolase: LUX29_05680.
  Glycine <=> L-Serine. 5,10-Methylenetetrahydrofolate + Glycine + H2O <=> Tetrahydrofolate + L-Serine (R00945, EC 2.1.2.1). Catalysed by glycine hydroxymethyltransferase: LUX29_11680.

Name of this pathway: Cyanoamino acid metabolism - Aureimonas altamirensis
KEGG pathway aalm00460
Class: Metabolism > Metabolism of other amino acids
